Organism: Physcomitrium patens
Source: MapMan bin assignment (MapMan store resource 542)

Genes assigned to this bin (1):
- pp3c12_21560v3.1

MapMan bin: Protein homeostasis > ubiquitin-proteasome system > ubiquitin-fold protein conjugation > Cullin-based ubiquitylation complexes > CUL3-BTB E3 ubiquitin ligase complexes > BTB/POZ substrate adaptor activities > substrate adaptor (NPY)
Identifier: 19.2.2.8.2.2.8
Parent bin: Protein homeostasis > ubiquitin-proteasome system > ubiquitin-fold protein conjugation > Cullin-based ubiquitylation complexes > CUL3-BTB E3 ubiquitin ligase complexes > BTB/POZ substrate adaptor activities
